MapMan bin: Photosynthesis > photophosphorylation > cytochrome b6/f complex > assembly > assembly factor (HCF153)
Species: Brassica napus
Database: MapMan bin assignment (PLAZA 5.0)
Identifier: 1.1.2.9.3
Parent bin: Photosynthesis > photophosphorylation > cytochrome b6/f complex > assembly

Genes assigned to this bin (4):
A01p06670, C07p58750, A03p60860, C01p07440
